Organism: Miscanthus sinensis
Source: MapMan bin assignment (PLAZA 5.0)

Genes assigned to this bin (2):
- Misin01G077100
- Misin02G078600

MapMan bin: External stimuli response > symbiont > lipid biosynthesis > glycerol-3-phosphate acyl transferase (RAM2)
Identifier: 26.10.3.2
Parent bin: External stimuli response > symbiont > lipid biosynthesis
